L-proline degradation into L-glutamate in Sphingorhabdus wooponensis

Class: Amino-acid degradation. Proteins placed by automatic annotation (unreviewed entries).

Sub-pathway: L-glutamate from L-proline
Step 2 of 2: L-glutamate gamma-semialdehyde dehydrogenase (EC 1.2.1.88); proline dehydrogenase (EC 1.5.5.2). Genes: D7D48_06765 (A0A3R8R5P6)
  L-glutamate 5-semialdehyde + NAD(+) + H2O = L-glutamate + NADH + 2 H(+) [RHEA:30235]
  L-proline + a quinone = (S)-1-pyrroline-5-carboxylate + a quinol + H(+) [RHEA:23784]
